Selenocysteinyl-tRNA(Sec) biosynthesis in Paenibacillus cremeus

Class: Aminoacyl-tRNA biosynthesis. Proteins placed by automatic annotation (unreviewed entries).

Sub-pathway: L-seryl-tRNA(Sec) from L-serine and tRNA(Sec)
Step 1 of 1: serine--tRNA ligase (EC 6.1.1.11). Genes: serS (FPZ49_13825, A0A559KAW4)
  tRNA(Sec) + L-serine + ATP = L-seryl-tRNA(Sec) + AMP + diphosphate + H(+) [RHEA:42580]
  tRNA(Ser) + L-serine + ATP = L-seryl-tRNA(Ser) + AMP + diphosphate + H(+) [RHEA:12292]
